Organism: Zea mays
Source: MapMan bin assignment (MapMan store resource 537)

FtsZ prokaryotic-tubulin filaments (3):
LOC100283321, LOC103635604, LOC103642217

Assembly regulator (1):
LOC100281725

Dynamin-like protein (1):
LOC100383294

ARC5-recruitment factor (4):
LOC100216877, LOC100276107, LOC100501078, LOC100383799

MapMan bin: Cell division > plastid division > contractile complex
Identifier: 13.5.1
Parent bin: Cell division > plastid division
Child terms with annotated genes: Cell division > plastid division > contractile complex > FtsZ prokaryotic-tubulin filaments (3); Cell division > plastid division > contractile complex > assembly regulator (ARC6) (1); Cell division > plastid division > contractile complex > dynamin-like protein (ARC5) (1); Cell division > plastid division > contractile complex > ARC5-recruitment factor (PDV) (4)
